# RNA biosynthesis > RNA polymerase II-dependent transcription > transcription co-activation > MEDIATOR complex > head module > component MED30

Organism: Cucumis sativus
Source: MapMan bin assignment (MapMan store resource 536)

Genes assigned to this bin (1):
- csav3_1g000500

Identifier: 15.3.4.4.1.10
Parent bin: RNA biosynthesis > RNA polymerase II-dependent transcription > transcription co-activation > MEDIATOR complex > head module
